Organism: Arabidopsis thaliana
Source: MapMan bin assignment (MapMan store resource 532)

Ferredoxin carrier activities (6):
FD3, FdC2, FD4, FdC1, FED A, FD1

Ferredoxin-NADP reductase (FNR) activity (5):
FNR2 TROL FNR1 CCL Tic62

MapMan bin: Photosynthesis > photophosphorylation > linear electron flow
Identifier: 1.1.5
Parent bin: Photosynthesis > photophosphorylation
Child terms with annotated genes: Photosynthesis > photophosphorylation > linear electron flow > ferredoxin electron carrier activities (6); Photosynthesis > photophosphorylation > linear electron flow > ferredoxin-NADP reductase (FNR) activity (5)
